Lipid metabolism > lipid trafficking > endoplasmic reticulum-plastid lipid transfer > phospholipid transverse translocation > ALA-ALIS flippase complex > regulatory component ALIS
Cenchrus purpureus, MapMan bin assignment (PLAZA 5.0)

Identifier: 5.8.2.1.1.2
Parent bin: Lipid metabolism > lipid trafficking > endoplasmic reticulum-plastid lipid transfer > phospholipid transverse translocation > ALA-ALIS flippase complex

Genes assigned to this bin (17):
- GWHGAORA003671
- GWHGAORA007240
- GWHGAORA007242
- GWHGAORA015524
- GWHGAORA019886
- GWHGAORA019927
- GWHGAORA026021
- GWHGAORA029189
- GWHGAORA038631
- GWHGAORA048591
- GWHGAORA048593
- GWHGAORA050682
- GWHGAORA054153
- GWHGAORA054195
- GWHGAORA054201
- GWHGAORA057278
- GWHGAORA058544
